Organism: Paenibacillus borealis. Proteins placed by automatic annotation (unreviewed entries).

Sub-pathway: glycine from L-serine
Step 1 of 1: glycine hydroxymethyltransferase (EC 2.1.2.1). Genes: glyA (PBOR_33800, A0A089LKB5)
  (6R)-5,10-methylene-5,6,7,8-tetrahydrofolate + glycine + H2O = (6S)-5,6,7,8-tetrahydrofolate + L-serine [RHEA:15481]

Pathway: glycine biosynthesis (amino-acid biosynthesis) in Paenibacillus borealis.
